Organism: Cryobacterium psychrotolerans. Proteins placed by automatic annotation (unreviewed entries).

Sub-pathway: L-ectoine from L-aspartate 4-semialdehyde
Step 1 of 3: diaminobutyrate--2-oxoglutarate transaminase (EC 2.6.1.76). Genes: SAMN05216282_11215 (A0A1G9EEL7)
  L-2,4-diaminobutanoate + 2-oxoglutarate = L-aspartate 4-semialdehyde + L-glutamate [RHEA:11160]

Pathway: ectoine biosynthesis (amine and polyamine biosynthesis) in Cryobacterium psychrotolerans.
